Target: A6IIL5
Organism: Rattus norvegicus (translated from human by orthology)
Identifier: A6IIL5

Regulation collected from pathway and interaction resources:
A0A0G2JSI8 induces transcription of A6IIL5 [DoRothEA-A, HTRIdb, RegNetwork, TRED, TRRUST, DoRothEA confidence A; PMID 10894149, 20610535]
Epas1 regulates transcription of A6IIL5 [PAZAR; PMID 20061373]
Esrra (Steroid hormone receptor ERR1) induces transcription of A6IIL5 [TRRUST, DoRothEA confidence D; PMID 10894149]
Foxp3 regulates transcription of A6IIL5 [HTRIdb; PMID 20554955]
Nr3c1 induces transcription of A6IIL5 [TRRUST, DoRothEA confidence D; PMID 10894149]
Nr5a1 (Steroidogenic factor 1) induces transcription of A6IIL5 [TRRUST, DoRothEA confidence D; PMID 10894149]
Transcription factors without a cited paper, each regulates transcription of A6IIL5: Rara [ReMap, RegNetwork, TRED, DoRothEA confidence B]
Binding partners, no direction known: A0A0G2JSI8 [CancerCellMap, HPRD, NetPath; PMID 10894149, 10428808]; A0A8I6A803 [HPRD, InnateDB; PMID 15604093]